Thiamine diphosphate biosynthesis in Daphnia pulex

Class: Cofactor biosynthesis. Proteins placed by automatic annotation (unreviewed entries).

Sub-pathway: thiamine diphosphate from thiamine
Step 1 of 1: thiamine diphosphokinase (EC 2.7.6.2). Genes: DAPPUDRAFT_315739 (E9GAN3)
  thiamine + ATP = thiamine diphosphate + AMP + H(+) [RHEA:11576]

Not placed at a step:
Member. Genes: DAPPUDRAFT_278023 (E9I6Q0)
  N(6)-(pyridoxal phosphate)-L-lysyl-[4-amino-5-hydroxymethyl-2-methylpyrimidine phosphate synthase] + L-histidyl-[4-amino-5-hydroxymethyl-2-methylpyrimidine phosphate synthase] + 2 Fe(3+) + 4 H2O = L-lysyl-[4-amino-5-hydroxymethyl-2-methylpyrimidine phosphate synthase] + (2S)-2-amino-5-hydroxy-4-oxopentanoyl-[4-amino-5-hydroxymethyl-2-methylpyrimidine phosphate synthase] + 4-amino-2-methyl-5-(phosphooxymethyl)pyrimidine + 3-oxopropanoate + 2 Fe(2+) + 2 H(+) [RHEA:65756]
